280871.6 (emmamglass/ProbioticsAndWomensHealth): Steroid hormone biosynthesis
Organism: Mycolicibacterium llatzerense
23 reactions and 17 genes.
The model file names no subsystems; reactions are grouped by the subsystem or pathway that their identifiers have in BiGG, VMH, KEGG or MetaCyc, so a group may be only a fragment of its pathway.
Gene identifiers with a prefix, such as cuu:BKK79_02765, appear to be sequence matches in KEGG and can belong to other species.

reaction | equation | compartment | EC | gene rule | PMID
Cortol:NAD+ oxidoreductase | Cortol + NAD <=> Urocortisol + NADH + H+ | cytosol | 1.1.1.53 | cuu:BKK79_02765 or sphj:BSL82_04850 or toy:FO059_01530 or stsi:A4E84_03035 or mdx:BTO20_21855 or plk:CIK06_11160 or myv:G155_12965 or mdx:BTO20_16230 | -
Cortolone:NAD+ oxidoreductase | Cortolone + NAD <=> Urocortisone + NADH + H+ | cytosol | 1.1.1.53 | cuu:BKK79_02765 or sphj:BSL82_04850 or toy:FO059_01530 or stsi:A4E84_03035 or mdx:BTO20_21855 or plk:CIK06_11160 or myv:G155_12965 or mdx:BTO20_16230 | -
3Alpha,20Alpha,21-Trihydroxy-5Beta-Pregnane-11-One:Nad+ Oxidoreductase | 3alpha,20alpha,21-Trihydroxy-5beta-pregnane-11-one + NAD <=> 5beta-Pregnane-3alpha,21-diol-11,20-dione + NADH + H+ | cytosol | 1.1.1.53 | cuu:BKK79_02765 or sphj:BSL82_04850 or toy:FO059_01530 or stsi:A4E84_03035 or mdx:BTO20_21855 or plk:CIK06_11160 or myv:G155_12965 or mdx:BTO20_16230 | -
Pregnanediol:NAD+ oxidoreductase | Diol + NAD <=> 3alpha-Hydroxy-5beta-pregnane-20-one + NADH + H+ | cytosol | 1.1.1.53 | cuu:BKK79_02765 or sphj:BSL82_04850 or toy:FO059_01530 or stsi:A4E84_03035 or mdx:BTO20_21855 or plk:CIK06_11160 or myv:G155_12965 or mdx:BTO20_16230 | -
11-Deoxycortisol delta5-delat4-isomerase | Cortodoxone + NADH + H+ <=> 17alpha,21-Dihydroxypregnenolone + NAD | cytosol | 1.1.1.145, 5.3.3.1 | hne:HNE_1461 or msa:Mycsm_05758 or myv:G155_04785 or mft:XA26_09800 or mgro:FZ046_26500 | -
Testosterone delta5-delat4-isomerase | Testosterone + NADH + H+ <=> Androstenediol + NAD | cytosol | 1.1.1.145, 5.3.3.1 | hne:HNE_1461 or msa:Mycsm_05758 or myv:G155_04785 or mft:XA26_09800 or mgro:FZ046_26500 | -
Androst-5-ene-3beta,17beta-diol:NADP+ oxidoreductase | NADP + Androstenediol <=> NADPH + H+ + DHA | cytosol | 1.1.1.51 | kna:B0W47_14495 | -
3Beta-Hydroxyandrost-5-En-17-One:Nad+ 3-Oxidoreductase/Delta5-Delta-4 Isomerase | DHA + NAD <=> Androstenedione + NADH + H+ | cytosol | 1.1.1.145, 5.3.3.1 | hne:HNE_1461 or msa:Mycsm_05758 or myv:G155_04785 or mft:XA26_09800 or mgro:FZ046_26500 | -
3-Alpha (17-Beta)-Hydroxysteroid Dehydrogenase (Nad+) | NAD + Testosterone <=> NADH + H+ + Androstenedione | cytosol | 1.1.1.239, 1.1.1.51, 1.1.1.63 | kna:B0W47_14495 | -
Testosterone 17-Beta-Dehydrogenase (Nadp+) | NADP + Testosterone <=> NADPH + H+ + Androstenedione | cytosol | 1.1.1.51, 1.1.1.64 | kna:B0W47_14495 | -
Androst-5-ene-3beta,17beta-diol:NAD+ oxidoreductase | NAD + Androstenediol <=> NADH + H+ + DHA | cytosol | 1.1.1.51 | kna:B0W47_14495 | -
16alpha-Hydroxyandrost-4-ene-3,17-dione delta5-delat4-isomerase | 4-Androsten-16alpha-ol-3,17-dione + NADH + H+ <=> 16alpha-Hydroxydehydroepiandrosterone + NAD | cytosol | 1.1.1.145, 5.3.3.1 | hne:HNE_1461 or msa:Mycsm_05758 or myv:G155_04785 or mft:XA26_09800 or mgro:FZ046_26500 | -
Pregnenolone:NAD+ 3-oxidoreductase | Pregnenolone + NAD <=> Progesterone + NADH + H+ | cytosol | 1.1.1.145, 5.3.3.1 | hne:HNE_1461 or msa:Mycsm_05758 or myv:G155_04785 or mft:XA26_09800 or mgro:FZ046_26500 | -
5alpha-pregnane-3,20-dione:NADP+ 5-oxidoreductase | 5alpha-Pregnane-3,20-dione + NADP <=> NADPH + H+ + Progesterone | cytosol | 1.3.1.22, 1.3.1.30 | myv:G155_08770 | -
Cortisol delta5-delat4-isomerase | Cortisol + NADH + H+ <=> 11beta,17alpha,21-Trihydroxypregnenolone + NAD | cytosol | 1.1.1.145, 5.3.3.1 | hne:HNE_1461 or msa:Mycsm_05758 or myv:G155_04785 or mft:XA26_09800 or mgro:FZ046_26500 | -
21-Hydroxypregnenolone:NAD+ 3-oxidoreductase | 21-Hydroxypregnenolone + NAD <=> DOC + NADH + H+ | cytosol | 1.1.1.145, 5.3.3.1 | hne:HNE_1461 or msa:Mycsm_05758 or myv:G155_04785 or mft:XA26_09800 or mgro:FZ046_26500 | -
5alpha-Dihydrodeoxycorticosterone:NADP+ 5-oxidoreductase | NADPH + H+ + DOC <=> Allopregnane-21-ol-3,20-dione + NADP | cytosol | 1.3.1.30 | myv:G155_08770 | -
17alpha-Hydroxypregnenolone:NAD+ 3-oxidoreductase | 17alpha-Hydroxypregnenolone + NAD <=> 17alpha-Hydroxyprogesterone + NADH + H+ | cytosol | 1.1.1.145, 5.3.3.1 | hne:HNE_1461 or msa:Mycsm_05758 or myv:G155_04785 or mft:XA26_09800 or mgro:FZ046_26500 | -
17beta,20alpha-hydroxysteroid dehydrogenase | Estradiol + NAD <=> Estrone + NADH + H+ | cytosol | 1.1.1.51, 1.1.1.62 | kna:B0W47_14495 | -
17beta,20alpha-hydroxysteroid dehydrogenase | NADP + Estradiol <=> NADPH + H+ + Estrone | cytosol | 1.1.1.51, 1.1.1.62 | kna:B0W47_14495 | -
rxn03260 | 2-OH-Estradiol + S-Adenosyl-L-methionine <=> 2-Methoxyestradiol-17beta + S-Adenosyl-homocysteine + H+ | cytosol | 2.1.1.6 | myv:G155_17020 | -
S-Adenosyl-L-Methionine:2-Hydroxyestrone O-Methyltransferase | 2-Hydroxyestrone + S-Adenosyl-L-methionine <=> 2-Methoxyestrone + S-Adenosyl-homocysteine + H+ | cytosol | 2.1.1.6 | myv:G155_17020 | -
Estrone 3-sulfate sulfohydrolase | Estrone 3-sulfate + H2O => Sulfate + H+ + Estrone | cytosol | 3.1.6.1, 3.1.6.2 | hrr:HZS55_14625 | -